Organism: Microbacterium sorbitolivorans. Proteins placed by automatic annotation (unreviewed entries).

Sub-pathway: (S)-dihydroorotate from bicarbonate
Step 1 of 3: carbamoyl-phosphate synthase (glutamine-hydrolyzing) (EC 6.3.5.5); glutaminase (EC 3.5.1.2). Genes: carA (DTO57_02770, A0A367Y8L9)
  hydrogencarbonate + L-glutamine + 2 ATP + H2O = carbamoyl phosphate + L-glutamate + 2 ADP + phosphate + 2 H(+) [RHEA:18633]
  L-glutamine + H2O = L-glutamate + NH4(+) [RHEA:15889]
Step 1 of 3: carbamoyl-phosphate synthase (glutamine-hydrolyzing) (EC 6.3.5.5); carbamoyl-phosphate synthase (ammonia) (EC 6.3.4.16). Genes: carB (DTO57_02775, A0A367Y6S9)
  hydrogencarbonate + L-glutamine + 2 ATP + H2O = carbamoyl phosphate + L-glutamate + 2 ADP + phosphate + 2 H(+) [RHEA:18633]
  hydrogencarbonate + NH4(+) + 2 ATP = carbamoyl phosphate + 2 ADP + phosphate + 2 H(+) [RHEA:18029]
Step 2 of 3: aspartate carbamoyltransferase (EC 2.1.3.2). Genes: DTO57_03080 (A0A367Y7N7)
  carbamoyl phosphate + L-aspartate = N-carbamoyl-L-aspartate + phosphate + H(+) [RHEA:20013]
Step 3 of 3: dihydroorotase (EC 3.5.2.3). Genes: pyrC (DTO57_02760, A0A367Y6S8)
  (S)-dihydroorotate + H2O = N-carbamoyl-L-aspartate + H(+) [RHEA:24296]

Sub-pathway: orotate from (S)-dihydroorotate (quinone route)
Step 1 of 1: dihydroorotate dehydrogenase (quinone) (EC 1.3.5.2). Genes: pyrD (DTO57_00965, A0A367Y8D3)
  (S)-dihydroorotate + a quinone = orotate + a quinol [RHEA:30187]

Sub-pathway: UMP from orotate
Step 1 of 2: orotate phosphoribosyltransferase (EC 2.4.2.10). Genes: pyrE (DTO57_08055, A0A367Y2L7)
  orotidine 5'-phosphate + diphosphate = orotate + 5-phospho-alpha-D-ribose 1-diphosphate [RHEA:10380]
Step 2 of 2: orotidine-5'-phosphate decarboxylase (EC 4.1.1.23). Genes: pyrF (DTO57_02780, A0A367Y6U1)
  orotidine 5'-phosphate + H(+) = UMP + CO2 [RHEA:11596]

Pathway: UMP biosynthesis via de novo pathway (pyrimidine metabolism) in Microbacterium sorbitolivorans.
